PpGpp biosynthesis in Amycolatopsis saalfeldensis

Class: Purine metabolism. Proteins placed by automatic annotation (unreviewed entries).

Sub-pathway: ppGpp from GTP
Step 1 of 2: GTP diphosphokinase (EC 2.7.6.5). Genes: SAMN04489732_120148 (A0A1H8YKB0)
  GTP + ATP = guanosine 3'-diphosphate 5'-triphosphate + AMP [RHEA:22088]
